# HIVEP3
Organism: Homo sapiens
Evidence: text mining, prediction, high-throughput screens or automatic expansion of pathway diagrams; not curated as such by hand
Identifier: Q5T1R4
Protein name: Transcription factor HIVEP3

Text-mined or predicted regulation:
- AR (Androgen receptor) regulates transcription of HIVEP3 [HTRIdb, ReMap, DoRothEA confidence D; PMID 20610535]
- TP53 (Cellular tumor antigen p53) regulates transcription of HIVEP3 [PAZAR, DoRothEA confidence D; PMID 21394211]
- Transcription factors without a cited paper, each regulates transcription of HIVEP3: AHR, ARNT, ASCL1, ATF1, ATF3, ATF7, BATF, BHLHE22, BHLHE40, CEBPB, CEBPG, CLOCK, CREM, EBF1, ELF3, ERG, ESRRA, FLI1, FOSL1, FOSL2, FOXA2, FOXM1, GABPA, GATA1, GRHL2, GTF2B, HIF1A, HNF1B, IRF1, IRF4, JUN, JUNB, JUND, KDM5B, KLF4, KLF6, MAF, MAFB, MAFF, MAFG, MAFK, MAX, MEF2A, MEIS1, MEIS2, MXI1, MYB, MYC, MYOD1, NFE2, NFIC, NFKB2, NME2, NR2F2, NR3C1, NR4A1, NR5A2, NRF1, PAX5, PAX8, PBX2, PBX3, PDX1, PGR, PKNOX1, PPARG, PRDM1, PRDM14, PROX1, RBPJ, RELA, REST, RUNX2, RUNX3, RXRA, SETDB1, SIX2, SMAD3, SNAI2, SOX11, SP1, SPIB, STAT3, STAT5B, TBX21, TCF3, TCF7, TCF7L2, TEAD1, TERF1, TFAP2A, TFAP4, TP63, XBP1, YY1, ZC3H8, ZNF143, ZNF217, ZNF24, ZNF766, ZNF92 [ReMap, DoRothEA confidence D]; CEBPA, CTCF, ESR1, FOS, FOXA1, GATA2, GATA3, MITF, SOX2, SPI1, TFAP2C, VDR [PAZAR, ReMap, DoRothEA confidence B]; E2F1, EGR1, ETS1, HNF4A, ZNF263 [PAZAR, DoRothEA confidence D]; FOXP2, KLF9, LYL1, PAX6 [HOCOMOCO, ReMap, DoRothEA confidence C]; HSF1 [HOCOMOCO, JASPAR, ReMap, DoRothEA confidence C]; POU2F2, TCF12 [JASPAR, ReMap, DoRothEA confidence C]; RELB, TEAD4 [ARACNe-GTEx, ReMap, DoRothEA confidence C]; RUNX1 [ARACNe-GTEx, JASPAR, PAZAR, ReMap, DoRothEA confidence A]; STAT1 [ARACNe-GTEx, PAZAR, ReMap, DoRothEA confidence B]